Organism: Homo sapiens
Evidence: text mining, prediction, high-throughput screens or automatic expansion of pathway diagrams; not curated as such by hand

Text-mined or predicted regulation:
Transcription factors without a cited paper, each regulates transcription of [this gene product]: BRCA1, TAF1 [ENCODE-proximal]; CTCF, E2F1, E2F4, ESR1, FOS, FOXA1, FOXP1, HNF4A, MITF [PAZAR, DoRothEA confidence D]; EGR1 [JASPAR, PAZAR, DoRothEA confidence C]; ELK4, SP4, ZNF639, ZNF766 [ReMap, DoRothEA confidence D]; ETS1 [ENCODE-proximal, PAZAR, DoRothEA confidence D]; ZBTB33 [ENCODE-proximal, HOCOMOCO, ReMap, DoRothEA confidence C]; ZFX [HOCOMOCO, ReMap, DoRothEA confidence C]

Target: QRICH1
Identifier: Q2TAL8
Protein name: Transcriptional regulator QRICH1